One subsystem of EMBL GEMs Carnobacterium divergens DSM 20623 66, a genome-scale metabolic model of Carnobacterium divergens DSM 20623 66: 12 reactions and 7 genes.
The model file names no subsystems; reactions are grouped by the subsystem or pathway that their identifiers have in BiGG, VMH, KEGG or MetaCyc, so a group may be only a fragment of its pathway.

- H2O + 3'-AMP → Adenosine + Phosphate in the cytosol. 3  nucleotidase  3  AMP (EC 3.1.3.6), encoded by DY202_RS00930.
- H2O + 3'-UMP → Phosphate + Uridine in the cytosol. 3  nucleotidase  3  UMP (EC 3.1.3.6), encoded by DY202_RS00930.
- H2O + 3'-cmp → Cytidine + Phosphate in the cytosol. 3  nucleotidase  3  cMP (EC 3.1.3.6), encoded by DY202_RS00930.
- H2O + 3'-GMP → Guanosine + Phosphate in the cytosol. 3  nucleotidase  guanosine 3  phosphate (EC 3.1.3.6), encoded by DY202_RS00930.
- ATP + Deoxycytidine → ADP + DCMP + H+ in the cytosol. Deoxycytidine kinase (EC 2.7.1.145, 2.7.1.213, 2.7.1.74), encoded by DY202_RS04100.
- GTP + NAD+ → GDP + H+ + NADP+ in the cytosol. NAD kinase  GTP (EC 2.7.1.23), encoded by DY202_RS04945.
- DATP + NAD+ → DADP + H+ + NADP+ in the cytosol. NAD kinase  dATP (EC 2.7.1.23), encoded by DY202_RS04945.
- DGTP + NAD+ → DGDP + H+ + NADP+ in the cytosol. NAD kinase  dGTP (EC 2.7.1.23), encoded by DY202_RS04945.
- DCTP + NAD+ → DCDP + H+ + NADP+ in the cytosol. NAD kinase  dCTP (EC 2.7.1.23), encoded by DY202_RS04945.
- DTTP + NAD+ → DTDP + H+ + NADP+ in the cytosol. NAD kinase  dTTP (EC 2.7.1.23), encoded by DY202_RS04945.
- ATP + N2-Formyl-N1-(5-phospho-D-ribosyl)glycinamide + L-Glutamine + H2O → ADP + 2-(Formamido)-N1-(5-phospho-D-ribosyl)acetamidine + L-Glutamate + 2 H+ + Phosphate in the cytosol. Phosphoribosylformylglycinamidine synthase (EC 6.3.5.3), encoded by purL and purQ and purS.
- ATP + 2-(Formamido)-N1-(5-phospho-D-ribosyl)acetamidine → ADP + 5-amino-1-(5-phospho-D-ribosyl)imidazole + H+ + Phosphate in the cytosol. Phosphoribosylaminoimidazole synthetase (EC 6.3.3.1), encoded by purM.

Genes: DY202_RS00930, DY202_RS04100, DY202_RS04945, purM, purL, purQ, purS

Subsystem: Nucleotides and nucleic acids